Spermidine biosynthesis in Novosphingobium resinovorum

Class: Amine and polyamine biosynthesis. Proteins placed by automatic annotation (unreviewed entries).

Sub-pathway: spermidine from putrescine
Step 1 of 1: spermidine synthase (EC 2.5.1.16). Genes: speE (BES08_19225, A0A1D8AAB1)
  S-adenosyl 3-(methylsulfanyl)propylamine + putrescine = S-methyl-5'-thioadenosine + spermidine + H(+) [RHEA:12721]
